RIG-I-like receptor signaling pathway - Agelaius tricolor (tricolored blackbird)
KEGG pathway atrc04622
Organism: Agelaius tricolor (tricolored blackbird) (Eukaryotes > Animals > Birds > Passeriformes)
Derived from the reference map by orthology, which does not show that the pathway is active here.
Only part of this genome's gene assignments is listed here.
Class: Organismal Systems > Immune system

Specific families of pattern recognition receptors are responsible for detecting viral pathogens and generating innate immune responses. Non-self RNA appearing in a cell as a result of intracellular viral replication is recognized by a family of cytosolic RNA helicases termed RIG-I-like receptors (RLRs). The RLR proteins include RIG-I, MDA5, and LGP2 and are expressed in both immune and nonimmune cells. Upon recognition of viral nucleic acids, RLRs recruit specific intracellular adaptor proteins to initiate signaling pathways that lead to the synthesis of type I interferon and other inflammatory cytokines, which are important for eliminating viruses.

Interactions and regulation (reference wiring, genes placed by orthology):
* TRIM25 activates RIGI by ubiquitination.
* RIGI activates MAVS.
* MAVS binds TRAF3, TRADD, TRAF2 and TRAF6.
* TRADD binds TRAF3, TANK and the complex of FADD + RIPK1.
* TRAF3 binds TANK.
* TRAF2 activates MAP3K7.
* MAP3K7 indirectly activates NFKB1/RELA and MAPK11 group (MAPK11, MAPK12, MAPK13, MAPK14).
* NFKB1/RELA induces expression of 139589496 [IFNA], 139588754 [IFNB] group (139588754 [IFNB], 139589349 [IFNB], 139589350 [IFNB], 139589352 [IFNB], 139589353 [IFNB], 139589354 [IFNB], 139589355 [IFNB], 139589356 [IFNB], 139589357 [IFNB], 139589358 [IFNB], 139589359 [IFNB], 139589360 [IFNB], 139589361 [IFNB], 139589363 [IFNB]), 139592589 [IL8]/139592590 [IL8]/139592591 [IL8], 139586853 [TNF] and IL12B/139595160 [IL12A]/139604633 [IL12B].
* TRAF6 activates MAP3K1.
* MAP3K1 indirectly activates NFKB1/RELA, MAPK10/MAPK8/MAPK9 and MAPK11 group.
* CYLD/139587508 [CYLD] inhibits RIGI.
* The complex of ATG5 + ATG12 binds RIGI and MAVS.
* STING1 binds MAVS.
* DDX3X binds TBK1.
* ADAR inhibits RNA.
* DHX58 inhibits RIGI.
* DHX58 activates IFIH1.
* IFIH1 activates MAVS.
* TKFC inhibits IFIH1.
* ZNFX1 activates MAVS.
* NLRX1 inhibits MAVS.
* OTUD5 inhibits TRAF3.
* The complex of TANK + AZI2 + TBKBP1 activates IKBKG.
* The complex of IKBKE + TBK1 + IKBKG activates IRF7 by phosphorylation.
* IRF7 induces expression of 139589496 [IFNA] and 139588754 [IFNB] group.
* FADD activates the complex of 139593575 [CASP8]/139593578 [CASP8] + CASP10.
* The complex of 139593575 [CASP8]/139593578 [CASP8] + CASP10 indirectly activates the complex of CHUK + IKBKB + IKBKG.
* IKBKB phosphorylates NFKBIA.
* NFKBIA dissociates from NFKB1/RELA.

Genes:
* TKFC (139590517): triose/dihydroxyacetone kinase / FAD-AMP lyase (cyclizing) [K00863; EC 2.7.1.28, 2.7.1.29, 4.6.1.15]
* FADD (139590612): FAS-associated death domain protein [K02373]
* NFKB1 (139592250): nuclear factor NF-kappa-B p105 subunit isoform X1 [K02580]
* RIPK1 (139602740): receptor-interacting serine/threonine-protein kinase 1 isoform X1 [K02861; EC 2.7.11.1]
* 139586853: tumor necrosis factor superfamily, member 2 [K03156]
* TRADD (139596307): tumor necrosis factor receptor type 1-associated DEATH domain protein [K03171]
* TRAF2 (139603169): TNF receptor-associated factor 2 isoform X1 [K03173; EC 2.3.2.27]
* TRAF3 (139589751): TNF receptor-associated factor 3 isoform X1 [K03174]
* TRAF6 (139590236): TNF receptor-associated factor 6 [K03175; EC 2.3.2.27]
* 139593575: caspase 8 [K04398; EC 3.4.22.61]
* 139593578: caspase 8 [K04398; EC 3.4.22.61]
* CASP10 (139593577): caspase 10 [K04400; EC 3.4.22.63]
* MAP3K1 (139589197): mitogen-activated protein kinase kinase kinase 1 [K04416; EC 2.7.11.25]
* MAP3K7 (139598943): mitogen-activated protein kinase kinase kinase 7 isoform X1 [K04427; EC 2.7.11.25]
* MAPK10 (139592107): mitogen-activated protein kinase 10 isoform X1 [K04440; EC 2.7.11.24]
* MAPK8 (139595591): mitogen-activated protein kinase 8 isoform X1 [K04440; EC 2.7.11.24]
* MAPK9 (139597702): mitogen-activated protein kinase 9 isoform X1 [K04440; EC 2.7.11.24]
* MAPK11 (139588431): mitogen-activated protein kinase 11 [K04441; EC 2.7.11.24]
* MAPK12 (139588433): mitogen-activated protein kinase 12 isoform X1 [K04441; EC 2.7.11.24]
* MAPK13 (139601429): mitogen-activated protein kinase 13 [K04441; EC 2.7.11.24]
* MAPK14 (139601430): mitogen-activated protein kinase 14 isoform X1 [K04441; EC 2.7.11.24]
* CHUK (139595416): inhibitor of nuclear factor kappa-B kinase subunit alpha [K04467; EC 2.7.11.10]
* NFKBIA (139589958): NF-kappa-B inhibitor alpha [K04734]
* RELA (139586434): transcription factor p65 isoform X1 [K04735]
* 139595160: interleukin 12A [K05406]
* TBK1 (139588318): serine/threonine-protein kinase TBK1 isoform X1 [K05410; EC 2.7.11.10]
* 139589496: interferon alpha [K05414]
* 139588754: interferon beta [K05415]
* 139589349: interferon beta [K05415]
* 139589350: interferon beta [K05415]
* 139589352: interferon beta [K05415]
* 139589353: interferon beta [K05415]
* 139589354: interferon beta [K05415]
* 139589355: interferon beta [K05415]
* 139589356: interferon beta [K05415]
* 139589357: interferon beta [K05415]
* 139589358: interferon beta [K05415]
* 139589359: interferon beta [K05415]
* 139589360: interferon beta [K05415]
* 139589361: interferon beta [K05415]
* 139589363: interferon beta [K05415]
* IL12B (139597930): interleukin 12B [K05425]
* 139604633: interleukin 12B [K05425]
* IKBKB (139603809): inhibitor of nuclear factor kappa-B kinase subunit beta [K07209; EC 2.7.11.10]
* IKBKG (139586234): NF-kappa-B essential modulator [K07210]
* IKBKE (139601305): inhibitor of nuclear factor kappa-B kinase subunit epsilon [K07211; EC 2.7.11.10]
* ATG12 (139588780): ubiquitin-like protein ATG12 [K08336]
* ATG5 (139599422): autophagy protein 5 isoform X1 [K08339]
* 139587508: ubiquitin carboxyl-terminal hydrolase CYLD [K08601; EC 3.4.19.12]
* CYLD (139596266): ubiquitin carboxyl-terminal hydrolase CYLD [K08601; EC 3.4.19.12]
* IRF7 (139590269): interferon regulatory factor 7 isoform X1 [K09447]
* PIN1 (139585945): peptidyl-prolyl cis-trans isomerase NIMA-interacting 1 [K09578; EC 5.2.1.8]
* 139592589: interleukin 8 [K10030]
* 139592590: interleukin 8 [K10030]
* 139592591: interleukin 8 [K10030]
* TRIM25 (139601882): tripartite motif-containing protein 25 [K10652; EC 2.3.2.27]
* DDX3X (139591573): ATP-dependent RNA helicase DDX3X [K11594; EC 5.6.2.7]
* RIGI (139588850): ATP-dependent RNA helicase DDX58 [K12646; EC 5.6.2.6]
* IFIH1 (139593734): interferon-induced helicase C domain-containing protein 1 [K12647; EC 5.6.2.6]
* MAVS (139599727): mitochondrial antiviral-signaling protein [K12648]
* DHX58 (139601586): ATP-dependent RNA helicase DHX58 [K12649; EC 5.6.2.6]
* TANK (139593742): TRAF family member-associated NF-kappa-B activator isoform X1 [K12650]
* AZI2 (139591138): 5-azacytidine-induced protein 2 [K12651]
* TBKBP1 (139601609): TANK-binding kinase 1-binding protein [K12652]
* NLRX1 (139601044): NLR family member X1 [K12653]
* STING1 (139597907): stimulator of interferon genes protein isoform X1 [K12654]
* OTUD5 (139587156): OTU domain-containing protein 5 [K12655; EC 3.4.19.12]
* ADAR (139605462): double-stranded RNA-specific adenosine deaminase [K12968; EC 3.5.4.37]
* ZNFX1 (139599525): NFX1-type zinc finger-containing protein 1 [K27391]
